# Solute transport > carrier-mediated transport > MFS superfamily > SP family > monosaccharide transporter (AZT)

Organism: Triticum aestivum
Source: MapMan bin assignment (PLAZA 5.0)

Genes assigned to this bin (16):
- LOC123149825 (monosaccharide-sensing protein 2)
- LOC123129231 (monosaccharide-sensing protein 2-like)
- LOC123144455 (monosaccharide-sensing protein 2)
- LOC123108268 (monosaccharide-sensing protein 2)
- LOC123127367 (monosaccharide-sensing protein 2)
- LOC123089393 (monosaccharide-sensing protein 2)
- LOC123090064 (monosaccharide-sensing protein 2-like)
- LOC123135272 (monosaccharide-sensing protein 2-like)
- LOC123169872 (monosaccharide-sensing protein 2)
- LOC123127192 (monosaccharide-sensing protein 2)
- LOC123181541 (monosaccharide-sensing protein 2)
- LOC123162561 (monosaccharide-sensing protein 2)
- LOC123100446 (monosaccharide-sensing protein 2)
- LOC123146373 (monosaccharide-sensing protein 2-like)
- LOC123137006 (monosaccharide-sensing protein 2)
- LOC123051204 (monosaccharide-sensing protein 2)

Identifier: 24.2.2.1.4
Parent bin: Solute transport > carrier-mediated transport > MFS superfamily > SP family
